Pantothenate and CoA biosynthesis - Lathyrus oleraceus (garden pea)
KEGG pathway psat00770
Organism: Lathyrus oleraceus (garden pea) (Eukaryotes > Plants > Eudicots > Pea family)
Projected from a reference pathway through KEGG orthologs, so not all of it need apply to this organism.
Class: Metabolism > Metabolism of cofactors and vitamins

## Coenzyme A biosynthesis, pantothenate => CoA (module M00120, complete in this genome)
(1) Pantothenate => D-4'-Phosphopantothenate. ATP + Pantothenate <=> ADP + D-4'-Phosphopantothenate (R03018, EC 2.7.1.33). Catalysed by type II pantothenate kinase: 127075076.
(2) D-4'-Phosphopantothenate => (R)-4'-Phosphopantothenoyl-L-cysteine. ATP + D-4'-Phosphopantothenate + L-Cysteine <=> AMP + Diphosphate + (R)-4'-Phosphopantothenoyl-L-cysteine (R04230, EC 6.3.2.51). Catalysed by phosphopantothenate---cysteine ligase (ATP): 127073661.
(3) (R)-4'-Phosphopantothenoyl-L-cysteine => Pantetheine 4'-phosphate. (R)-4'-Phosphopantothenoyl-L-cysteine <=> Pantetheine 4'-phosphate + CO2 (R03269, EC 4.1.1.36). Catalysed by phosphopantothenoylcysteine decarboxylase: 127075812, 127076715.
(4) Pantetheine 4'-phosphate <=> Dephospho-CoA. ATP + Pantetheine 4'-phosphate <=> Diphosphate + Dephospho-CoA (R03035, EC 2.7.7.3). Catalysed by pantetheine-phosphate adenylyltransferase: 127120228.
(5) Dephospho-CoA => CoA. ATP + Dephospho-CoA <=> ADP + CoA (R00130, EC 2.7.1.24). Catalysed by dephospho-CoA kinase: 127132691.

## Pyrimidine degradation, uracil => beta-alanine, thymine => 3-aminoisobutanoate (module M00046, complete in this genome)
(1) Uracil <=> 5,6-Dihydrouracil. 5,6-Dihydrouracil + NADP+ <=> Uracil + NADPH + H+ (R00978, EC 1.3.1.2). Catalysed by dihydropyrimidine dehydrogenase (NADP+): 127102535.
(2) 5,6-Dihydrouracil => 3-Ureidopropionate. 5,6-Dihydrouracil + H2O <=> 3-Ureidopropionate (R02269, EC 3.5.2.2). Catalysed by dihydropyrimidinase: 127117852, 127117854, 127104479, 127104481, 127131777, 127106044.
(3) 3-Ureidopropionate => beta-Alanine. 3-Ureidopropionate + H2O <=> beta-Alanine + CO2 + Ammonia (R00905, EC 3.5.1.6). Catalysed by beta-ureidopropionase: 127100715, 127100716.
(4) New starting compound: Thymine => (R)-5,6-Dihydrothymine. (R)-5,6-Dihydrothymine + NADP+ <=> Thymine + NADPH + H+ (R01415, EC 1.3.1.2). Catalysed by dihydropyrimidine dehydrogenase (NADP+): 127102535.
(5) (R)-5,6-Dihydrothymine => (R)-3-Ureidoisobutyrate. (R)-5,6-Dihydrothymine + H2O <=> (R)-3-Ureidoisobutyrate (R03055, EC 3.5.2.2). Catalysed by dihydropyrimidinase: 127117852, 127117854, 127104479, 127104481, 127131777, 127106044.
(6) (R)-3-Ureidoisobutyrate => (R)-3-Amino-2-methylpropanoate. (R)-3-Ureidoisobutyrate + H2O <=> (R)-3-Amino-2-methylpropanoate + CO2 + Ammonia (R04666, EC 3.5.1.6). Catalysed by beta-ureidopropionase: 127100715, 127100716.

## Pantothenate biosynthesis, 2-oxoisovalerate/spermine => pantothenate (module M00913, partly present)
(1) 3-Methyl-2-oxobutanoic acid => 2-Dehydropantoate. 5,10-Methylenetetrahydrofolate + 3-Methyl-2-oxobutanoic acid + H2O <=> Tetrahydrofolate + 2-Dehydropantoate (R01226, EC 2.1.2.11). Catalysed by 3-methyl-2-oxobutanoate hydroxymethyltransferase: 127076001.
(2) 2-Dehydropantoate <=> (R)-Pantoate. Reaction R02472. No gene is listed for this step.
(3) New starting compound: Spermine => 3-Aminopropanal. Spermine + Oxygen + H2O <=> Spermidine + 3-Aminopropanal + Hydrogen peroxide (R09076, EC 1.5.3.17). Catalysed by polyamine oxidase: 127117812, 127084296, 127085245.
(4) 3-Aminopropanal => beta-Alanine. 3-Aminopropanal + NAD+ + H2O <=> beta-Alanine + NADH + H+ (R00904, EC 1.2.1.3). Catalysed by aldehyde dehydrogenase (NAD+): 127087220, 127113365, 127087516, 127118315, 127073904, 127092318, 127074638, 127093277, 127075101, 127075102, 127122061, 127080002, 127082829, 127102697, 127105093, 127130575, 127106799, 127107376, 127136968, 127108262.
(5) (R)-Pantoate + beta-Alanine => Pantothenate. ATP + (R)-Pantoate + beta-Alanine <=> AMP + Diphosphate + Pantothenate (R02473, EC 6.3.2.1). Catalysed by pantoate--beta-alanine ligase: 127127699.

## Further reactions
  L-Valine <=> 3-Methyl-2-oxobutanoic acid. L-Valine + 2-Oxoglutarate <=> 3-Methyl-2-oxobutanoic acid + L-Glutamate (R01214, EC 2.6.1.42). Catalysed by branched-chain amino acid aminotransferase: 127087963, 127120511, 127106769.
  Pantetheine 4'-phosphate <=> Dephospho-CoA. Dephospho-CoA + H2O <=> Pantetheine 4'-phosphate + AMP (R03036, EC 3.6.1.9). Catalysed by ectonucleotide pyrophosphatase/phosphodiesterase family member 1/3: 127108440, 127118364.
  CoA + Apo-[acyl-carrier protein] => Acyl-carrier protein + Adenosine 3',5'-bisphosphate. CoA + Apo-[acyl-carrier protein] <=> Adenosine 3',5'-bisphosphate + Acyl-carrier protein (R01625, EC 2.7.8.-). Catalysed by 4'-phosphopantetheinyl transferase: 127117838, 127091973, 127097933.
  Pyruvate => (S)-2-Acetolactate. (S)-2-Acetolactate + CO2 <=> 2 Pyruvate (R00226, EC 2.2.1.6). Catalysed by acetolactate synthase I/II/III large subunit: 127078355, 127078360, 127082392; acetolactate synthase I/III small subunit: 127108061.
  (S)-2-Acetolactate => (R)-2,3-Dihydroxy-3-methylbutanoate. (R)-2,3-Dihydroxy-3-methylbutanoate + NADP+ <=> (S)-2-Acetolactate + NADPH + H+ (R04439, EC 1.1.1.86). Catalysed by ketol-acid reductoisomerase: 127106748.
  (R)-2,3-Dihydroxy-3-methylbutanoate => 3-Methyl-2-oxobutanoic acid. (R)-2,3-Dihydroxy-3-methylbutanoate <=> 3-Methyl-2-oxobutanoic acid + H2O (R04441, EC 4.2.1.9). Catalysed by dihydroxy-acid dehydratase: 127078502.
  Pantetheine => Pantetheine 4'-phosphate. ATP + Pantetheine <=> ADP + Pantetheine 4'-phosphate (R02971, EC 2.7.1.33). Catalysed by type II pantothenate kinase: 127075076.
  N-((R)-Pantothenoyl)-L-cysteine => (R)-4'-Phosphopantothenoyl-L-cysteine. ATP + N-((R)-Pantothenoyl)-L-cysteine <=> ADP + (R)-4'-Phosphopantothenoyl-L-cysteine (R04391, EC 2.7.1.33). Catalysed by type II pantothenate kinase: 127075076.

## Modules complete in this genome
  Valine/isoleucine biosynthesis, pyruvate => valine / 2-oxobutanoate => isoleucine (M00019)
  Pyrimidine degradation, uracil => beta-alanine, thymine => 3-aminoisobutanoate (M00046)
  Coenzyme A biosynthesis, pantothenate => CoA (M00120)
